L-phenylalanine biosynthesis in Limnovirga soli

Class: Amino-acid biosynthesis. Proteins placed by automatic annotation (unreviewed entries).

Sub-pathway: phenylpyruvate from prephenate
Step 1 of 1: prephenate dehydratase (EC 4.2.1.51). Genes: GD597_19150 (A0A8J8FG96)
  prephenate + H(+) = 3-phenylpyruvate + CO2 + H2O [RHEA:21648]
